EMBL GEMs Thermonema rossianum DSM 10300: TCA cycle
Organism: Thermonema rossianum DSM 10300
3 reactions and 4 genes.
The model file names no subsystems; reactions are grouped by the subsystem or pathway that their identifiers have in BiGG, VMH, KEGG or MetaCyc, so a group may be only a fragment of its pathway.

1. Pyruvate carboxylase, EC 6.4.1.1
   ATP + Bicarbonate + Pyruvate -> ADP + H+ + Oxaloacetate + Phosphate  (cytosol)
   Genes: WP_038030408.1

2. Pyruvate dehydrogenase (dihydrolipoamide dehydrogenase) reversible, EC 1.8.1.4
   NAD+ + Dihydrolipoamide -> H+ + NADH + Lipoamide  (cytosol)
   Genes: WP_038029711.1 or WP_038032961.1

3. Oxoglutarate dehydrogenase (lipoamide), EC 1.2.4.2
   2-Oxoglutarate + H+ + Lipoamide <-> CO2 + S Succinyldihydrolipoamide  (cytosol)
   Genes: WP_038032835.1